Pyridoxal 5'-phosphate biosynthesis in Halobacillus litoralis

Class: Cofactor biosynthesis. Proteins placed by automatic annotation (unreviewed entries).

Member: pyridoxal 5'-phosphate synthase (glutamine hydrolyzing) (EC 4.3.3.6). Genes: pdxS (HLI_11915, A0A410MDS2), pdxS (GLV98_14340, A0A845F697)
  aldehydo-D-ribose 5-phosphate + D-glyceraldehyde 3-phosphate + L-glutamine = pyridoxal 5'-phosphate + L-glutamate + phosphate + 3 H2O + H(+) [RHEA:31507]
Member: pyridoxal 5'-phosphate synthase (glutamine hydrolyzing) (EC 4.3.3.6); glutaminase (EC 3.5.1.2). Genes: pdxT (HLI_11910, A0A410MDM8), pdxT (GLV98_14335, A0A845E5X8)
  aldehydo-D-ribose 5-phosphate + D-glyceraldehyde 3-phosphate + L-glutamine = pyridoxal 5'-phosphate + L-glutamate + phosphate + 3 H2O + H(+) [RHEA:31507]
  L-glutamine + H2O = L-glutamate + NH4(+) [RHEA:15889]
